Organism: Lolium perenne
Source: MapMan bin assignment (PLAZA 5.0)

Genes assigned to this bin (9):
V3.Lp_chr3_0G4142, V3.Lp_chr3_0G4152, V3.Lp_chr4_0G19338, V3.Lp_chr4_0G23902, V3.Lp_chr7_0.1G11150, V3.Lp_chr7_0.1G11806, V3.Lp_chr7_0.1G12362, V3.Lp_chr7_0.1G12380, V3.Lp_chr7_0.1G2976

MapMan bin: Chromatin organisation > DNA methylation > RNA-independent DNA methylation > DNA chromomethylase (CMT)
Identifier: 12.5.2.4
Parent bin: Chromatin organisation > DNA methylation > RNA-independent DNA methylation
